Organism: Triticum aestivum
Source: MapMan bin assignment (PLAZA 5.0)

Genes assigned to this bin (3):
- LOC123077245 (DNA-damage-repair/toleration protein DRT111, chloroplastic)
- TraesCS3A03G0193000
- TraesCS3B03G0235200

MapMan bin: RNA processing > pre-mRNA splicing > U2-type-intron-specific major spliceosome > U2 small nuclear ribonucleoprotein particle (snRNP) > pre-mRNA splicing factor (SFPS/DRT111)
Identifier: 16.2.1.2.8
Parent bin: RNA processing > pre-mRNA splicing > U2-type-intron-specific major spliceosome > U2 small nuclear ribonucleoprotein particle (snRNP)
